LOC106341549 targets
Brassica oleracea, PlantRegMap

Genes with the motif in their promoter (382):
LOC106298838, LOC106306082, LOC106293367, LOC106300752, LOC106310278, LOC106333630, LOC106329223, LOC106294731, LOC106339511, LOC106339932, LOC106307091, LOC106334036, LOC106313948, LOC106341240, LOC106299721, LOC106299995, LOC106331302, LOC106308273, LOC106300404, LOC106308219, LOC106330292, LOC106320804, LOC106301613, TRNAK-CUU, LOC106315500,
LOC106314219, LOC106317783, LOC106295550, LOC106326038, LOC106300124, LOC106316304, LOC106324602, LOC106319654, LOC106310497, LOC106333662, LOC106337584, LOC106309051, LOC106327844, LOC106338662, LOC106344892, LOC106320585, LOC106294524, LOC106335428, TRNAD-GUC, LOC106325780, LOC106319360, LOC106323509, LOC106332656, LOC106341199, LOC106321604,
LOC106293002, LOC106297866, LOC106335096, LOC106305730, LOC106323134, LOC106310932, LOC106322707, LOC106333227, LOC106296318, LOC106311838, LOC106324834, LOC106330007, LOC106344905, LOC106297600, LOC106298791, LOC106317108, LOC106324822, LOC106343819, trnS, LOC106296422, LOC106293777, LOC106319807, LOC106316618, LOC106311019, LOC106311149,
LOC106312422, LOC106332044, LOC106323878, LOC106323399, LOC106317941, LOC106299636, LOC106317899, LOC106331027, LOC106315594, LOC106339527, LOC106314234, LOC106340502, LOC106337188, LOC106326962, LOC106302908, LOC106316554, LOC106294459, LOC106312510, LOC106326997, LOC106325568, LOC106295252, LOC106298507, LOC106327132, TRNAV-AAC, LOC106318489,
LOC106327376, LOC106292933, LOC106311847, LOC106339528, LOC106319433, LOC106333864, LOC106343138, LOC106340545, LOC106296714, LOC106327462, LOC106313103, LOC106303773, LOC106300115, LOC106329395, LOC106295560, LOC106312903, LOC106296456, LOC106322576, LOC106344395, LOC106342735, LOC106295687, LOC106319842, LOC106305081, LOC106313733, LOC106305134,
LOC106335530, LOC106313357, LOC106313257, LOC106293045, LOC106315111, LOC106303472, LOC106304055, LOC106337478, LOC106343249, LOC106327503, LOC106311299, LOC106312459, LOC106343384, LOC106312631, LOC106326116, LOC106311286, LOC106329053, LOC106299296, LOC106342442, LOC106335160, LOC106340264, LOC106305127, LOC106308130, LOC106306235, LOC106315845,
LOC106335455, LOC106316063, LOC106293280, LOC106331579, LOC106309585, LOC106303751, LOC106333752, LOC106305430, LOC106306325, LOC106304226, LOC106330762, LOC106307354, LOC106305428, LOC106344636, LOC106308675, LOC106306387, LOC106344763, LOC106320368, LOC106317876, LOC106307663, LOC106343732, LOC106335168, LOC106304849, LOC106330833, LOC106324094,
LOC106307382, LOC106316574, LOC106325970, LOC106317786, LOC106300830, LOC106325169, LOC106292512, LOC106343729, LOC106305792, LOC106327003, LOC106292306, LOC106320327, LOC106306071, LOC106329730, LOC106308000, LOC106310799, LOC106305262, LOC106322617, LOC106328269, LOC106295971, LOC106303576, LOC106310983, LOC106331295, LOC106322480, LOC106318829,
LOC106340580, TRNAG-CCC, LOC106299817, LOC106307101, LOC106305752, LOC106301775, LOC106317440, LOC106294230, LOC106316674, LOC106318724, LOC106328683, LOC106310679, LOC106344104, LOC106309136, LOC106317668, LOC106338650, LOC106314372, LOC106305753, LOC106324677, LOC106324298, LOC106301423, LOC106304680, LOC106313546, LOC106315891, LOC106335347,
LOC106313567, LOC106318579, LOC106327227, LOC106323013, LOC106301665, LOC106342539, LOC106299013, LOC106335960, LOC106293635, LOC106307203, LOC106341805, LOC106302927, LOC106342671, LOC106331325, nad3, LOC106337732, LOC106342682, trnH, LOC106313473, LOC106335261, LOC106326203, LOC106310389, LOC106306736, LOC106296690, LOC106341474,
LOC106309435, LOC106303241, LOC106304108, TRNAF-GAA, LOC106317236, LOC106312172, LOC106293594, LOC106307406, LOC106340257, LOC106316444, LOC106309472, LOC106299534, LOC106340899, LOC106299923, LOC106303927, LOC106299164, LOC106293026, LOC106305910, LOC106301426, LOC106295240, LOC106305573, LOC106331706, LOC106332383, LOC106292596, LOC106336292,
LOC106310570, LOC106293580, LOC106306057, LOC106317944, LOC106341153, LOC106336074, LOC106307698, LOC106324769, LOC106331919, LOC106292694, LOC106307373, LOC106312941, LOC106341509, LOC106299239, LOC106298259, LOC106344200, LOC106317021, LOC106298691, LOC106337955, LOC106326847, LOC106311956, LOC106308235, LOC106303661, LOC106326170, LOC106339318,
LOC106327846, LOC106344648, LOC106317878, LOC106312095, LOC106296353, LOC106299609, LOC106319200, LOC106325413, LOC106302400, LOC106303328, LOC106326112, LOC106333943, LOC106330774, LOC106332331, LOC106298688, LOC106332474, LOC106308069, LOC106340515, LOC106295493, LOC106307497, LOC106320089, LOC106301997, LOC106339360, LOC106321547, LOC106303810,
LOC106343776, LOC106299787, LOC106292788, LOC106306861, LOC106302845, LOC106345018, LOC106328117, LOC106333056, LOC106318676, LOC106307421, LOC106318159, LOC106321377, LOC106336999, LOC106340313, LOC106315866, LOC106310772, LOC106331947, LOC106311591, LOC106335365, LOC106314082, LOC106344759, LOC106334145, LOC106312704, LOC106310571, LOC106299670,
LOC106305343, LOC106317031, LOC106301029, LOC106342865, LOC106325658, LOC106297022, LOC106296098, LOC106323266, LOC106304013, LOC106304327, LOC106339420, LOC106307356, LOC106322656, LOC106343262, LOC106337364, LOC106320206, LOC106293607, LOC106307349, LOC106300763, LOC106343109, LOC106320101, LOC106325407, LOC106295544, LOC106309603, LOC106343308,
LOC106334757, LOC106303693, LOC106321261, LOC106341426, LOC106320209, LOC106320057, LOC106311509
